Glycerophospholipid metabolism - Corynebacterium urogenitale
KEGG pathway cuo00564
Organism: Corynebacterium urogenitale (Prokaryotes > Bacteria > Actinomycetota > Corynebacterium)
Genes are placed on KEGG's reference pathway by orthology. The organism may not use every step.
Class: Metabolism > Lipid metabolism

Reactions:
* Phosphatidate => CDP-diacylglycerol. CTP + Phosphatidate <=> Diphosphate + CDP-diacylglycerol (R01799, EC 2.7.7.41). Catalysed by phosphatidate cytidylyltransferase: cdsA (CUROG_06030).
* sn-Glycero-3-phosphocholine => sn-Glycerol 3-phosphate + Choline. sn-Glycero-3-phosphocholine + H2O <=> Choline + sn-Glycerol 3-phosphate (R01030, EC 3.1.4.46). Catalysed by glycerophosphoryl diester phosphodiesterase: glpQ1 (CUROG_00895).
* sn-Glycerol 3-phosphate <=> Glycerone phosphate. sn-Glycerol 3-phosphate + NAD+ <=> Glycerone phosphate + NADH + H+ (R00842, EC 1.1.1.94). Catalysed by glycerol-3-phosphate dehydrogenase (NAD(P)+): gpsA (CUROG_06260).
* 1-Acyl-sn-glycerol 3-phosphate => Phosphatidate. Phosphatidate + CoA <=> 1-Acyl-sn-glycerol 3-phosphate + Acyl-CoA (R02241, EC 2.3.1.51). Catalysed by 1-acyl-sn-glycerol-3-phosphate acyltransferase: plsC2 (CUROG_03745).
* sn-Glycerol 3-phosphate <=> Glycerone phosphate. sn-Glycerol 3-phosphate + NADP+ <=> Glycerone phosphate + NADPH + H+ (R00844, EC 1.1.1.94). Catalysed by glycerol-3-phosphate dehydrogenase (NAD(P)+): gpsA.
* sn-Glycero-3-phosphoethanolamine => Ethanolamine + sn-Glycerol 3-phosphate. sn-Glycero-3-phosphoethanolamine + H2O <=> Ethanolamine + sn-Glycerol 3-phosphate (R01470, EC 3.1.4.46). Catalysed by glycerophosphoryl diester phosphodiesterase: glpQ1.
* CDP-diacylglycerol => Phosphatidylglycerophosphate. CDP-diacylglycerol + sn-Glycerol 3-phosphate <=> CMP + Phosphatidylglycerophosphate (R01801, EC 2.7.8.5). Catalysed by CDP-diacylglycerol---glycerol-3-phosphate 3-phosphatidyltransferase: pgsA2 (CUROG_05775).
* Phosphatidylglycerol => Cardiolipin. 2 Phosphatidylglycerol <=> Cardiolipin + Glycerol (R07390, EC 2.7.8.-). Catalysed by cardiolipin synthase A/B: cls (CUROG_01610).
